Organism: Polystyrenella longa Pla110, genome GCF_007750395.1 (Planctomycetota); 1 of 3 orthologous groups of one pathway present.

- ThrC, Threonine synthase (COG0498; EC 4.2.3.1): Pla110_RS13865 (WP_231742445.1, 514 aa)
  O-phospho-L-homoserine + H2O = L-threonine + phosphate
Not found in this genome: ThrB (COG0083), SrkA (COG2334)

Pathway or system: Threonine biosynthesis.
